Organism: Mycolicibacterium tusciae. Proteins placed by automatic annotation (unreviewed entries).

Member: glycine hydroxymethyltransferase (EC 2.1.2.1). Genes: glyA (BST47_17270, A0A1X0JP29)
  (6R)-5,10-methylene-5,6,7,8-tetrahydrofolate + glycine + H2O = (6S)-5,6,7,8-tetrahydrofolate + L-serine [RHEA:15481]
Member: methylenetetrahydrofolate dehydrogenase (NADP(+)) (EC 1.5.1.5); methenyltetrahydrofolate cyclohydrolase (EC 3.5.4.9). Genes: folD (BST47_07775, A0A1X0JVK3)
  (6R)-5,10-methylene-5,6,7,8-tetrahydrofolate + NADP(+) = (6R)-5,10-methenyltetrahydrofolate + NADPH [RHEA:22812]
  (6R)-5,10-methenyltetrahydrofolate + H2O = (6R)-10-formyltetrahydrofolate + H(+) [RHEA:23700]

Pathway: tetrahydrofolate interconversion (one-carbon metabolism) in Mycolicibacterium tusciae.
